MapMan bin: Cell cycle organisation > mitosis and meiosis > metaphase to anaphase transition > Anaphase-Promoting Complex/Cyclosome (APC/C)-dependent ubiquitination > APC/C E3 ubiquitin protein ligase complex > arc lamp subcomplex > component APC8
Species: Petunia axillaris
Database: MapMan bin assignment (PLAZA 5.0)
Identifier: 13.3.3.1.1.2.4
Parent bin: Cell cycle organisation > mitosis and meiosis > metaphase to anaphase transition > Anaphase-Promoting Complex/Cyclosome (APC/C)-dependent ubiquitination > APC/C E3 ubiquitin protein ligase complex > arc lamp subcomplex

Genes assigned to this bin (1):
- Peaxi162Scf00017g02211
